L-arginine degradation via AST pathway in Legionella donaldsonii

Class: Amino-acid degradation. Proteins placed by automatic annotation (unreviewed entries).

Sub-pathway: L-glutamate and succinate from L-arginine
Step 2 of 5: N-succinylarginine dihydrolase (EC 3.5.3.23). Genes: astB (NCTC13292_01369, A0A378J4C0)
  N(2)-succinyl-L-arginine + 2 H2O + 2 H(+) = N(2)-succinyl-L-ornithine + 2 NH4(+) + CO2 [RHEA:19533]
Step 4 of 5: succinylglutamate-semialdehyde dehydrogenase (EC 1.2.1.71). Genes: astD (NCTC13292_01370, A0A378JBW5)
  N-succinyl-L-glutamate 5-semialdehyde + NAD(+) + H2O = N-succinyl-L-glutamate + NADH + 2 H(+) [RHEA:10812]
